Pathway: Glycerolipid metabolism - Streptococcus intermedius JTH08
KEGG pathway sie00561
Organism: Streptococcus intermedius JTH08 (Prokaryotes > Bacteria > Bacilli > Streptococcus)
Genes are placed on KEGG's reference pathway by orthology. The organism may not use every step.
Class: Metabolism > Lipid metabolism

Reactions
1-Acyl-sn-glycerol 3-phosphate => Phosphatidate. Phosphatidate + CoA <=> 1-Acyl-sn-glycerol 3-phosphate + Acyl-CoA (R02241, EC 2.3.1.51). Catalysed by 1-acyl-sn-glycerol-3-phosphate acyltransferase: plsC (SCIM_0583).
Glycerol => sn-Glycerol 3-phosphate. ATP + Glycerol <=> ADP + sn-Glycerol 3-phosphate (R00847, EC 2.7.1.30). Catalysed by glycerol kinase: glpK (SCIM_0134).
Acyl phosphate + sn-Glycerol 3-phosphate => 1-Acyl-sn-glycerol 3-phosphate. Acyl phosphate + sn-Glycerol 3-phosphate <=> 1-Acyl-sn-glycerol 3-phosphate + Orthophosphate (R12241, EC 2.3.1.275). Catalysed by acyl phosphate:glycerol-3-phosphate acyltransferase: SCIM_0823.
1,2-Diacyl-sn-glycerol => Phosphatidate. ATP + 1,2-Diacyl-sn-glycerol <=> ADP + Phosphatidate (R02240, EC 2.7.1.107). Catalysed by diacylglycerol kinase (ATP): SCIM_0893.
Diglucosyldiacylglycerol => Glycerophosphoglycoglycerolipid. Phosphatidylglycerol + Diglucosyldiacylglycerol <=> 1,2-Diacyl-sn-glycerol + Glycerophosphoglycoglycerolipid (R05081, EC 2.7.8.20). Catalysed by lipoteichoic acid synthase: SCIM_0613.
1,2-Diacyl-sn-glycerol => 1,2-Diacyl-3-alpha-D-glucosyl-sn-glycerol. UDP-glucose + 1,2-Diacyl-sn-glycerol <=> UDP + 1,2-Diacyl-3-alpha-D-glucosyl-sn-glycerol (R10850, EC 2.4.1.337). Catalysed by 1,2-diacylglycerol 3-alpha-glucosyltransferase: SCIM_0673.
1,2-Diacyl-3-alpha-D-glucosyl-sn-glycerol => alpha-Kojibiosyldiacylglycerol. UDP-glucose + 1,2-Diacyl-3-alpha-D-glucosyl-sn-glycerol <=> UDP + alpha-Kojibiosyldiacylglycerol (R05164, EC 2.4.1.208). Catalysed by 1,2-diacylglycerol-3-alpha-glucose alpha-1,2-glucosyltransferase: cpoA (SCIM_0672).
alpha-Kojibiosyldiacylglycerol => Glycerophosphoglycoglycerolipid. Phosphatidylglycerol + alpha-Kojibiosyldiacylglycerol <=> 1,2-Diacyl-sn-glycerol + Glycerophosphoglycoglycerolipid (R10849, EC 2.7.8.20). Catalysed by lipoteichoic acid synthase: SCIM_0613.
Glycerol <=> Glycerone. Glycerol + NAD+ <=> Glycerone + NADH + H+ (R01034, EC 1.1.1.6). Catalysed by glycerol dehydrogenase: gldA (SCIM_0564).
D-Glycerate => 2-Phospho-D-glycerate. D-Glycerate + ATP <=> 2-Phospho-D-glycerate + ADP (R08572, EC 2.7.1.165). Catalysed by glycerate 2-kinase: grk (SCIM_0995).
Acyl-[acyl-carrier protein] => Acyl phosphate. Acyl-[acyl-carrier protein] + Orthophosphate <=> Acyl phosphate + Acyl-carrier protein (R12240, EC 2.3.1.274). Catalysed by phosphate acyltransferase: plsX (SCIM_0020).

Compounds on the reference map, across all species
UDP-glucose; Acyl-CoA; sn-Glycerol 3-phosphate; D-Glucose 1-phosphate; Glycerone phosphate; Glycerol; Fatty acid; Acyl-[acyl-carrier protein]; Glycerone; 3-Phospho-D-glycerate; D-Glycerate; Phosphatidate; Triacylglycerol; D-Glyceraldehyde; 2-Phospho-D-glycerate; 1,2-Diacyl-sn-glycerol; 1-Acyl-sn-glycerol 3-phosphate; 3-Hydroxypropanal; 1-Acylglycerol; Acyl phosphate; Propane-1,3-diol; 1,2-Diacyl-3-beta-D-galactosyl-sn-glycerol; 3-D-Glucosyl-1,2-diacylglycerol; 2-Acyl-3-O-(beta-D-galactosyl)-sn-glycerol; 1,2-Diacyl-3-[3-(alpha-D-N-acetylneuraminyl)-beta-D-galactosyl]-sn-glycerol; 3-beta-D-Galactosyl-sn-glycerol; Digalactosyl-diacylglycerol; Acyl1-monogalactosyl-diacylglycerol; Diglucosyldiacylglycerol; Glycerophosphoglycoglycerolipid; Lipoteichoic acid; 1,2-Diacyl-3-alpha-D-glucosyl-sn-glycerol; alpha-Kojibiosyldiacylglycerol; UDP-6-sulfoquinovose; Sulfoquinovosyldiacylglycerol; Glycerophosphoglycoglycerolipid; Lipoteichoic acid; 1,2-Diacyl-3-O-[beta-D-galactosyl-(1->6)-beta-D-galactosyl]-sn-glycerol

Related pathways
Glycolysis / Gluconeogenesis; Glycerophospholipid metabolism
